Organism: Allium sativum
Source: MapMan bin assignment (PLAZA 5.0)

Genes assigned to this bin (2):
- Asa4G03588
- Asa6G04895

MapMan bin: Amino acid metabolism > biosynthesis > glutamate family > glutamate-derived amino acids > gamma-aminobutyrate (GABA) > glutamate decarboxylase
Identifier: 4.1.1.1.3.1
Parent bin: Amino acid metabolism > biosynthesis > glutamate family > glutamate-derived amino acids > gamma-aminobutyrate (GABA)
